7-cyano-7-deazaguanine biosynthesis in Streptomyces jeddahensis

Class: Purine metabolism. Proteins placed by automatic annotation (unreviewed entries).

Member: 6-carboxytetrahydropterin synthase (EC 4.1.2.50). Genes: queD (STSP_01590, A0A177I054)
  7,8-dihydroneopterin 3'-triphosphate + H2O = 6-carboxy-5,6,7,8-tetrahydropterin + triphosphate + acetaldehyde + 2 H(+) [RHEA:27966]
